A KEGG organism pathway
Organism: Brachybacterium vulturis (Prokaryotes > Bacteria > Actinomycetota > Brachybacterium)
Genes are placed on KEGG's reference pathway by orthology. The organism may not use every step.
Only part of this genome's gene assignments is listed here.

## Genes
* CFK38_07005: DNA-directed RNA polymerase subunit alpha [K03040; EC 2.7.7.6]
* rpoB (CFK38_06805): DNA-directed RNA polymerase subunit beta [K03043; EC 2.7.7.6]
* rpoC (CFK38_06810): DNA-directed RNA polymerase subunit beta' [K03046; EC 2.7.7.6]
* CFK38_12150: DNA-directed RNA polymerase subunit omega [K03060; EC 2.7.7.6]

The pathway described above: RNA polymerase - Brachybacterium vulturis
KEGG pathway brz03020
Class: Genetic Information Processing > Transcription
